Glycolysis in Alternaria alternata

Class: Carbohydrate degradation. Proteins placed by automatic annotation (unreviewed entries).

Sub-pathway: D-glyceraldehyde 3-phosphate and glycerone phosphate from D-glucose
Step 1 of 4: hexokinase (EC 2.7.1.1); glucokinase (EC 2.7.1.2). Genes: CC77DRAFT_955437 (A0A177DXP0)
  D-glucose + ATP = D-glucose 6-phosphate + ADP + H(+) [RHEA:17825]
  a D-hexose + ATP = a D-hexose 6-phosphate + ADP + H(+) [RHEA:22740]
  D-fructose + ATP = D-fructose 6-phosphate + ADP + H(+) [RHEA:16125]
Step 1 of 4: hexokinase (EC 2.7.1.1). Genes: CC77DRAFT_931421 (A0A177DRP6)
  a D-hexose + ATP = a D-hexose 6-phosphate + ADP + H(+) [RHEA:22740]
  D-fructose + ATP = D-fructose 6-phosphate + ADP + H(+) [RHEA:16125]
Step 2 of 4: glucose-6-phosphate isomerase (EC 5.3.1.9). Genes: pgi (CC77DRAFT_636933, A0A177DY60)
  alpha-D-glucose 6-phosphate = beta-D-fructose 6-phosphate [RHEA:11816]
Step 3 of 4: 6-phosphofructokinase (EC 2.7.1.11). Genes: CC77DRAFT_1029009 (A0A177DWL8)
  beta-D-fructose 6-phosphate + ATP = beta-D-fructose 1,6-bisphosphate + ADP + H(+) [RHEA:16109]
Step 4 of 4: fructose-bisphosphate aldolase (EC 4.1.2.13). Genes: CC77DRAFT_563310 (A0A177D4J2), CC77DRAFT_436050 (A0A177D8I1), CC77DRAFT_1017137 (A0A177E069)
  beta-D-fructose 1,6-bisphosphate = D-glyceraldehyde 3-phosphate + dihydroxyacetone phosphate [RHEA:14729]

Sub-pathway: D-glyceraldehyde 3-phosphate from glycerone phosphate
Step 1 of 1: triose-phosphate isomerase (EC 5.3.1.1). Genes: CC77DRAFT_584027 (A0A177D4S7), CC77DRAFT_647838 (A0A177DY50)
  D-glyceraldehyde 3-phosphate = dihydroxyacetone phosphate [RHEA:18585]

Sub-pathway: pyruvate from D-glyceraldehyde 3-phosphate
Step 1 of 5: glyceraldehyde-3-phosphate dehydrogenase (phosphorylating) (EC 1.2.1.12); glyceraldehyde-3-phosphate dehydrogenase (NAD(P)(+)) (phosphorylating) (EC 1.2.1.59). Genes: CC77DRAFT_1011328 (A0A177DE20)
  D-glyceraldehyde 3-phosphate + phosphate + NAD(+) = (2R)-3-phospho-glyceroyl phosphate + NADH + H(+) [RHEA:10300]
Step 3 of 5: phosphoglycerate mutase (2,3-diphosphoglycerate-dependent) (EC 5.4.2.11); phosphoglycerate mutase (2,3-diphosphoglycerate-independent) (EC 5.4.2.12). Genes: CC77DRAFT_1037772 (A0A177DXX0)
  (2R)-2-phosphoglycerate = (2R)-3-phosphoglycerate [RHEA:15901]
Step 4 of 5: phosphopyruvate hydratase (EC 4.2.1.11). Genes: CC77DRAFT_949988 (A0A177D2L6)
  (2R)-2-phosphoglycerate = phosphoenolpyruvate + H2O [RHEA:10164]
Step 5 of 5: pyruvate kinase (EC 2.7.1.40). Genes: CC77DRAFT_60210 (A0A177E495)
  pyruvate + ATP = phosphoenolpyruvate + ADP + H(+) [RHEA:18157]

Not placed at a step:
Other members. Genes: CC77DRAFT_114194 (A0A177DL41), CC77DRAFT_648740 (A0A177DWQ3), CC77DRAFT_1016116 (A0A177E1K1)
